UTP and CTP de novo biosynthesis

Organism: Boechera stricta
Source: BstrictaCyc enzyme list, placed on PMN pathways by enzyme name (computationally predicted pathway/genome database)

Reaction steps:
1. ATP + UMP => ADP + UDP (EC 2.7.4.22, 2.7.4.14; RXN-12002)
   enzyme: UMP kinase, encoded by Bostr.19424s0794, Bostr.7867s0335, Bostr.22252s0062, Bostr.13158s0003, Bostr.29827s0177
2. ATP + UDP => ADP + UTP (EC 2.7.4.6; UDPKIN-RXN)
   no enzyme is linked to this step in the database
3. ATP + UTP + L-glutamine + H2O => 2 H+ + ADP + phosphate + CTP + L-glutamate (EC 6.3.4.2; CTPSYN-RXN)
   enzyme: CTP synthetase, encoded by Bostr.16335s0043, Bostr.15697s0385, Bostr.0556s0152, Bostr.30275s0065, Bostr.28243s0035, Bostr.28243s0031, Bostr.23794s0615, Bostr.3640s0040, Bostr.10689s0009

Genes (14): Bostr.19424s0794, Bostr.7867s0335, Bostr.22252s0062, Bostr.13158s0003, Bostr.29827s0177, Bostr.16335s0043, Bostr.15697s0385, Bostr.0556s0152, Bostr.30275s0065, Bostr.28243s0035, Bostr.28243s0031, Bostr.23794s0615, Bostr.3640s0040, Bostr.10689s0009

Identifier: PWY-7176
Pathway class: Pyrimidine Ribonucleotide De Novo Biosynthesis
Part of: superpathway of pyrimidine deoxyribonucleotides de novo biosynthesis; superpathway of pyrimidine ribonucleosides salvage; superpathway of pyrimidine ribonucleotides de novo biosynthesis; superpathway of pyrimidine nucleobases salvage
Linked pathways: UMP -> pyrimidine nucleobases salvage I -> UMP biosynthesis I; CTP -> pyrimidine deoxyribonucleotides de novo biosynthesis I
Evidence in the reference record: experimental

Summary (from the reference record of this pathway):
General Background Pyrimidine and purine nucleotides are found in all living organisms. They are essential components of nucleic acids, and play a crucial role in growth, development and reproduction, as well as in a large number of essential metabolic progressions such as interconversions from sugars to polysaccharides, glycoproteins and phospholipids [PMID 9576794, 12369616, 16024685, 16669783]. The de novo pyrimidine nucleotide biosynthetic pathway (see UMP biosynthesis I) converts hydrogencarbonate, L-glutamine, L-aspartate and 5-phospho-α-D-ribose 1-diphosphate (PRPP) to UMP (UMP). This pathway appears to be one of the most ancient biochemical pathways as it is evolutionary conserved in all species. UMP is subsequently converted to other pyrimidines, as described in this pathway. About This Pathway The de novo biosynthesis of pyrimidine nucleotides starts with UMP, and proceeds via UDP to UTP. CTP is only formed de novo by deamination of UTP. The first enzyme of the pathway, UMP kinase, catalyzes the phosphorylation of UMP to form UDP. The eukaryotic enzyme also catalyzes the phosphorylation of CMP to CDP, and was thus named UMP/CMP kinase [PMID 15604701]. The next enzyme in the pathway, nucleoside diphosphate kinase (NDK), catalyzes a reaction in which the terminal phosphate of a nucleoside-triphosphate is transferred to a nucleoside-diphosphate - in this case, the transfer of a phosphate from the purine ATP to the pyrimidine UDP, forming UTP. The enzyme has a broad substrate specificity, and is involved in the biosynthesis of several nucleoside-triphosphates, including formation of CTP from CDP. In the plant Arabidopsis thaliana the enzyme is encoded by a small gene family and has been demonstrated to mediate polar auxin transport [PMID 15927941] and interact with other proteins conferring stress tolerance [PMID 12506203]. Interconversion between thymidine and cytidine nucleotides is made possible by the glutamine (or ammonia)-dependent enzyme CTP synthase.
